RNA biosynthesis > transcriptional regulation > GRF-GIF transcription factor complex
Quercus lobata, MapMan bin assignment (PLAZA 5.0)

Identifier: 15.5.50
Parent bin: RNA biosynthesis > transcriptional regulation
Child terms with annotated genes: RNA biosynthesis > transcriptional regulation > GRF-GIF transcription factor complex > component GRF (9); RNA biosynthesis > transcriptional regulation > GRF-GIF transcription factor complex > cofactor component GIF (4)

RNA biosynthesis > transcriptional regulation > GRF-GIF transcription factor complex > component GRF (9):
LOC115972251 LOC115960335 QL09p020729 GRF7 LOC115968703 GRF1 GRF3 LOC115988876 GRF9

RNA biosynthesis > transcriptional regulation > GRF-GIF transcription factor complex > cofactor component GIF (4):
- AN3 (SSXT family protein)
- GIF3 (GRF1-interacting factor 3)
- QL09p007387
- QL93p0214_0033
